Organism: Mixia osmundae IAM 14324. Proteins placed by automatic annotation (unreviewed entries).

Sub-pathway: L-valine from pyruvate
Step 1 of 4: acetolactate synthase (EC 2.2.1.6). Genes: Mo00782 (E5Q_00782, G7DU74)
  2 pyruvate + H(+) = (2S)-2-acetolactate + CO2 [RHEA:25249]
Step 3 of 4: dihydroxy-acid dehydratase (EC 4.2.1.9). Genes: Mo03639 (E5Q_03639, G7E2A5)
  (2R)-2,3-dihydroxy-3-methylbutanoate = 3-methyl-2-oxobutanoate + H2O [RHEA:24809]
  (2R,3R)-2,3-dihydroxy-3-methylpentanoate = (S)-3-methyl-2-oxopentanoate + H2O [RHEA:27694]

Not placed at a step:
Other members. Genes: Mo01801 (E5Q_01801, G7DX49), Mo03054 (E5Q_03054, G7E0M7)

Pathway: L-valine biosynthesis (amino-acid biosynthesis) in Mixia osmundae IAM 14324.
